Organism: Acer truncatum
Source: MapMan bin assignment (PLAZA 5.0)

Genes assigned to this bin (1):
- Atru.chr5.1296

MapMan bin: Protein homeostasis > ubiquitin-proteasome system > membrane-associated protein degradation > CDC48-NPL4-UFD1 chaperone complex > component NPL4
Identifier: 19.2.4.1.3
Parent bin: Protein homeostasis > ubiquitin-proteasome system > membrane-associated protein degradation > CDC48-NPL4-UFD1 chaperone complex
